A KEGG organism pathway
Organism: Mustela nigripes (black-footed ferret) (Eukaryotes > Animals > Mammals > Carnivora)
Projected from a reference pathway through KEGG orthologs, so not all of it need apply to this organism.

[Interactions and regulation (reference wiring, genes placed by orthology)]
- AGTR1 group (AGTR1, EDNRA, EDNRB, ADRA1A, ADRA1B, ADRA2A, ADRA2B, ADRA2C, 132008113 [ADRA1D], 132021752 [ADRA1D]) activates GNAQ/GNA11 and GNA12/GNA13.
- AGTR1 group indirectly activates TRPC6.
- GNAQ/GNA11 activates PLCB2 group (PLCB2, PLCB3, PLCB4, PLCB1).
- PLCB2 group activates D-myo-Inositol 1,4,5-trisphosphate.
- D-myo-Inositol 1,4,5-trisphosphate activates ITPR1/ITPR2/ITPR3.
- GNA12/GNA13 indirectly activates RHOA.
- RHOA activates ROCK1/ROCK2.
- ROCK1/ROCK2 inhibits PPP1CA group (PPP1CA, PPP1CB, PPP1CC, PPP1R12A) by phosphorylation.
- PPP1CA group inhibits MYL9 by phosphorylation.
- PPP3CC group (PPP3CC, PPP3CA, PPP3CB, PPP3R2) activates NFATC1 group (NFATC1, NFATC2, NFATC3, NFATC4, 132012169 [NFATC3]) by dephosphorylation.
- NFATC1 group binds MEF2B/MEF2C/MEF2D and the complex of GATA4 + SRF.
- NFATC1 group induces expression of MYH7/131999406 [MYH6_7], NPPB and TRPC6.
- Calcium cation activates CALML4 group (CALML4, CALM1, CALML6, CALM3, CALM2, 132015160 [CALM], 132020019 [CALM], 132020856 [CALM]).
- CALML4 group activates MYLK3 group (MYLK3, MYLK, MYLK4, MYLK2).
- MYLK3 group activates MYL9 by phosphorylation.
- NPPA activates NPR1.
- NPR1 activates 3',5'-Cyclic GMP.
- 3',5'-Cyclic GMP activates PRKG1/PRKG2, CNGA1/CNGB1 and PDE2A.
- 3',5'-Cyclic GMP inhibits PDE3A/PDE3B.
- PRKG1/PRKG2 activates SLC8A3/SLC8A2/SLC8A1, ATP1A1 group (ATP1A1, ATP1A3, ATP1A2, ATP1A4, ATP1B2, ATP1B4, ATP1B3, ATP1B1) and ATP2B3 group (ATP2B3, ATP2B2, ATP2B1, ATP2B4).
- PRKG1/PRKG2 indirectly activates PRKCE.
- PRKG1/PRKG2 activates KCNMA1 group (KCNMA1, KCNMB1, KCNMB2, KCNMB3, KCNMB4), RGS2, GTF2I, IRAG1, PLN, CREB1 group (CREB1, ATF2, ATF4, CREB3L3, CREB3L2, CREB3, CREB3L4, CREB5, ATF6B, 132009003 [ATF4], 132008271 [CREB3], 132008517 [CREB3]), BAD, VASP, RAF1 and PPP1CA group by phosphorylation.
- PRKG1/PRKG2 inhibits TRPC6, CACNA1C group (CACNA1C, CACNA1D, CACNA1F, CACNA1S) and PLCB2 group by phosphorylation.
- RGS2 indirectly inhibits GNAQ/GNA11.
- KCNMA1 group inhibits CACNA1C group.
- IRAG1 inhibits ITPR1/ITPR2/ITPR3.
- PLN binds ATP2A3/ATP2A2/ATP2A1.
- PRKCE activates KCNJ8.
- RAF1 activates MAP2K1/MAP2K2 by phosphorylation.
- MAP2K1/MAP2K2 activates MAPK1/MAPK3/132008541 [ERK] by phosphorylation.
- NPPB activates NPR1.
- NPPC activates NPR2.
- NPR2 activates 3',5'-Cyclic GMP.
- ADCY1 group (ADCY1, ADCY2, ADCY3, ADCY4, ADCY5, ADCY6, ADCY7, ADCY8, ADCY9) activates 3',5'-Cyclic AMP.
- Hydrogen peroxide indirectly activates PRKCE.
- PRKCE inhibits VDAC1 group (VDAC1, VDAC2, VDAC3, SLC25A4, SLC25A6, SLC25A5, SLC25A31, PPIF, 131998822 [VDAC1], 132017710 [VDAC3]).
- INS activates INSR.
- INSR activates IRS1 group (IRS1, IRS2, IRS4, 132026555 [IRS3]).
- IRS1 group activates PIK3CG/PIK3R6/PIK3R5.
- PIK3CG/PIK3R6/PIK3R5 activates AKT1/AKT2/AKT3.
- AKT1/AKT2/AKT3 activates NOS3 by phosphorylation.
- NOS3 activates Nitric oxide.
- Nitric oxide activates GUCY1A1 group (GUCY1A1, GUCY1A2, GUCY1B1, 132002640 [GUCY1B]).
- GUCY1A1 group activates 3',5'-Cyclic GMP.
- KNG1 activates BDKRB2.
- BDKRB2 activates GNAI3/GNAI2/GNAI1.
- GNAI3/GNAI2/GNAI1 activates PIK3CG/PIK3R6/PIK3R5.
- Adenosine activates ADORA1/ADORA3.
- ADORA1/ADORA3 activates GNAI3/GNAI2/GNAI1.
- OPRD1 activates GNAI3/GNAI2/GNAI1.
- ADRB1/ADRB2/ADRB3 activates GNAI3/GNAI2/GNAI1.
- GNAI3/GNAI2/GNAI1 activates NOS3.

[Genes]
- MYLK3 (132006129): myosin light chain kinase 3 isoform X1 [K00907; EC 2.7.11.18]
- MYLK (132011867): myosin light chain kinase, smooth muscle isoform X1 [K00907; EC 2.7.11.18]
- MYLK4 (132018517): myosin light chain kinase family member 4 [K00907; EC 2.7.11.18]
- MYLK2 (132022711): myosin light chain kinase 2, skeletal/cardiac muscle [K00907; EC 2.7.11.18]
- ATP1A1 (132001352): sodium/potassium-transporting ATPase subunit alpha-1 isoform X1 [K01539; EC 7.2.2.13]
- ATP1A3 (132005001): sodium/potassium-transporting ATPase subunit alpha-3 isoform X1 [K01539; EC 7.2.2.13]
- ATP1A2 (132025789): sodium/potassium-transporting ATPase subunit alpha-2 [K01539; EC 7.2.2.13]
- ATP1A4 (132025790): sodium/potassium-transporting ATPase subunit alpha-4 [K01539; EC 7.2.2.13]
- ATP1B2 (132003427): sodium/potassium-transporting ATPase subunit beta-2 isoform X1 [K01540]
- ATP1B4 (132007387): protein ATP1B4 isoform X1 [K01540]
- ATP1B3 (132012176): sodium/potassium-transporting ATPase subunit beta-3 [K01540]
- ATP1B1 (132025324): sodium/potassium-transporting ATPase subunit beta-1 [K01540]
- BAD (132019536): bcl2-associated agonist of cell death [K02158]
- CALML4 (131999557): calmodulin-like protein 4 [K02183]
- CALM1 (132000098): calmodulin-1 [K02183]
- CALML6 (132002170): calmodulin-like protein 6 [K02183]
- CALM3 (132005201): calmodulin-3 [K02183]
- 132015160: calmodulin-1-like [K02183]
- 132020019: calmodulin-like protein 3 [K02183]
- 132020856: calmodulin-like [K02183]
- CALM2 (132021617): calmodulin-2 [K02183]
- GTF2I (132026640): general transcription factor II-I isoform X1 [K03121]
- KNG1 (132011953): kininogen-1 isoform X1 [K03898]
- BDKRB2 (132000240): B2 bradykinin receptor isoform X1 [K03916]
- ADRA1A (131999769): alpha-1A adrenergic receptor isoform X1 [K04135]
- ADRA1B (132028373): alpha-1B adrenergic receptor [K04136]
- 132008113: alpha-1D adrenergic receptor [K04137]
- 132021752: alpha-1D adrenergic receptor [K04137]
- ADRA2A (132016779): alpha-2A adrenergic receptor [K04138]
- ADRA2B (132021332): alpha-2B adrenergic receptor [K04139]
- ADRA2C (132014996): alpha-2C adrenergic receptor [K04140]
- ADRB1 (132015398): beta-1 adrenergic receptor [K04141]
- ADRB2 (132028308): beta-2 adrenergic receptor [K04142]
- ADRB3 (132006460): beta-3 adrenergic receptor [K04143]
- AGTR1 (132012148): type-1 angiotensin II receptor [K04166]
- EDNRA (132000052): endothelin-1 receptor [K04197]
- EDNRB (132002518): endothelin receptor type B [K04198]
- OPRD1 (132001928): delta-type opioid receptor [K04213]
- ADORA1 (132025624): adenosine receptor A1 [K04265]
- ADORA3 (132000647): adenosine receptor A3 isoform X1 [K04268]
- GNA12 (132026441): guanine nucleotide-binding protein subunit alpha-12 [K04346]
- PPP3CC (131999012): serine/threonine-protein phosphatase 2B catalytic subunit gamma isoform isoform X1 [K04348; EC 3.1.3.16]
- PPP3CA (132001718): protein phosphatase 3 catalytic subunit alpha isoform X1 [K04348; EC 3.1.3.16]
- PPP3CB (132016503): serine/threonine-protein phosphatase 2B catalytic subunit beta isoform isoform X1 [K04348; EC 3.1.3.16]
- RAF1 (132011570): RAF proto-oncogene serine/threonine-protein kinase isoform X1 [K04366; EC 2.7.11.1]
- MAP2K1 (131999543): dual specificity mitogen-activated protein kinase kinase 1 [K04368; EC 2.7.12.2]
- MAP2K2 (132010799): dual specificity mitogen-activated protein kinase kinase 2 isoform X1 [K04369; EC 2.7.12.2]
- 132008541: mitogen-activated protein kinase 1-like [K04371; EC 2.7.11.24]
- MAPK1 (132023779): mitogen-activated protein kinase 1 [K04371; EC 2.7.11.24]
- MAPK3 (132026755): mitogen-activated protein kinase 3 [K04371; EC 2.7.11.24]
- 132009003: cyclic AMP-dependent transcription factor ATF-4-like [K04374]
- ATF4 (132019205): cyclic AMP-dependent transcription factor ATF-4 [K04374]
- SRF (132018038): serum response factor [K04378]
- NFATC1 (132023704): nuclear factor of activated T-cells, cytoplasmic 1 isoform X1 [K04446]
- ATF2 (132013851): cyclic AMP-dependent transcription factor ATF-2 isoform X1 [K04450]
- MEF2C (132028792): myocyte-specific enhancer factor 2C isoform X1 [K04454]
- AKT1 (132000311): RAC-alpha serine/threonine-protein kinase [K04456; EC 2.7.11.1]
- AKT2 (132005674): RAC-beta serine/threonine-protein kinase isoform X1 [K04456; EC 2.7.11.1]
- AKT3 (132025379): RAC-gamma serine/threonine-protein kinase [K04456; EC 2.7.11.1]
- RHOA (132011318): transforming protein RhoA [K04513]
- ROCK1 (132023518): rho-associated protein kinase 1 isoform X1 [K04514; EC 2.7.11.39]
- INS (132016807): insulin isoform X1 [K04526]
- INSR (132010913): insulin receptor isoform X1 [K04527; EC 2.7.10.1]
- GNAI3 (132001262): guanine nucleotide-binding protein G(i) subunit alpha-3 [K04630]
- GNAI2 (132011347): guanine nucleotide-binding protein G(i) subunit alpha-2 [K04630]
- GNAI1 (132015994): guanine nucleotide-binding protein G(i) subunit alpha-1 [K04630]
- GNAQ (132024788): guanine nucleotide-binding protein G(q) subunit alpha [K04634]
- GNA11 (132010764): guanine nucleotide-binding protein subunit alpha-11 [K04635]
- GNA13 (132004175): guanine nucleotide-binding protein subunit alpha-13 [K04639]
- CACNA1C (132019988): voltage-dependent L-type calcium channel subunit alpha-1C isoform X1 [K04850]
- CACNA1D (132011423): voltage-dependent L-type calcium channel subunit alpha-1D isoform X1 [K04851]
- CACNA1F (132007466): voltage-dependent L-type calcium channel subunit alpha-1F isoform X1 [K04853]
- CACNA1S (132026153): voltage-dependent L-type calcium channel subunit alpha-1S [K04857]
- KCNMA1 (132016538): potassium large conductance calcium-activated channel subfamily M alpha member 1 [K04936]
- KCNMB1 (132027826): potassium large conductance calcium-activated channel subfamily M beta member 1 [K04937]
- KCNMB2 (132010075): potassium large conductance calcium-activated channel subfamily M beta member 2 [K04938]
- KCNMB3 (132012034): potassium large conductance calcium-activated channel subfamily M beta member 3 [K04939]
- KCNMB4 (132019420): potassium large conductance calcium-activated channel subfamily M beta member 4 [K04941]
- CNGA1 (132005970): cGMP-gated cation channel alpha-1 [K04948]
- CNGB1 (132005304): cyclic nucleotide-gated cation channel beta-1 [K04952]
- ITPR1 (132011514): inositol 1,4,5-trisphosphate receptor type 1 [K04958]
- ITPR2 (132019550): inositol 1,4,5-trisphosphate receptor type 2 isoform X1 [K04959]
- ITPR3 (132017890): inositol 1,4,5-trisphosphate receptor type 3 isoform X1 [K04960]
- TRPC6 (131998782): transient receptor potential cation channel subfamily C member 6 [K04969]
- KCNJ8 (132020649): potassium inwardly-rectifying channel subfamily J member 8 [K05001]
- SLC8A3 (132000077): sodium/calcium exchanger 3 isoform X1 [K05849]
- SLC8A2 (132004989): sodium/calcium exchanger 2 [K05849]
- SLC8A1 (132021319): sodium/calcium exchanger 1 isoform X1 [K05849]
- ATP2B3 (132007493): plasma membrane calcium-transporting ATPase 3 isoform X1 [K05850; EC 7.2.2.10]
- ATP2B2 (132011558): plasma membrane calcium-transporting ATPase 2 isoform X1 [K05850; EC 7.2.2.10]
- ATP2B1 (132019371): plasma membrane calcium-transporting ATPase 1 isoform X1 [K05850; EC 7.2.2.10]
- ATP2B4 (132025632): plasma membrane calcium-transporting ATPase 4 isoform X1 [K05850; EC 7.2.2.10]
- PLN (132017334): cardiac phospholamban [K05852]
- ATP2A3 (132003946): sarcoplasmic/endoplasmic reticulum calcium ATPase 3 isoform X1 [K05853; EC 7.2.2.10]
- ATP2A2 (132023139): sarcoplasmic/endoplasmic reticulum calcium ATPase 2 [K05853; EC 7.2.2.10]
- ATP2A1 (132026779): sarcoplasmic/endoplasmic reticulum calcium ATPase 1 isoform X1 [K05853; EC 7.2.2.10]
- PLCB2 (131999626): 1-phosphatidylinositol 4,5-bisphosphate phosphodiesterase beta-2 isoform X1 [K05858; EC 3.1.4.11]
- PLCB3 (132019538): 1-phosphatidylinositol 4,5-bisphosphate phosphodiesterase beta-3 [K05858; EC 3.1.4.11]
- PLCB4 (132021732): 1-phosphatidylinositol 4,5-bisphosphate phosphodiesterase beta-4 isoform X1 [K05858; EC 3.1.4.11]
- PLCB1 (132021734): 1-phosphatidylinositol 4,5-bisphosphate phosphodiesterase beta-1 isoform X1 [K05858; EC 3.1.4.11]
- 131998822: voltage-dependent anion-selective channel protein 1-like [K05862]
- VDAC1 (132028515): voltage-dependent anion-selective channel protein 1 isoform X1 [K05862]
- SLC25A4 (132006375): ADP/ATP translocase 1 [K05863]
- SLC25A6 (132007616): ADP/ATP translocase 3 [K05863]
- SLC25A5 (132007730): ADP/ATP translocase 2 [K05863]
- SLC25A31 (132014518): ADP/ATP translocase 4 isoform X1 [K05863]
- CREB1 (132013496): cyclic AMP-responsive element-binding protein 1 isoform X1 [K05870]
- PPP3R2 (132025071): calcineurin subunit B type 2 [K06268]
- PPP1CA (132017911): serine/threonine-protein phosphatase PP1-alpha catalytic subunit [K06269; EC 3.1.3.16]
- PPP1CB (132021249): serine/threonine-protein phosphatase PP1-beta catalytic subunit [K06269; EC 3.1.3.16]
- PPP1CC (132023151): serine/threonine-protein phosphatase PP1-gamma catalytic subunit [K06269; EC 3.1.3.16]
- PPP1R12A (132019394): protein phosphatase 1 regulatory subunit 12A isoform X1 [K06270]
- VASP (132005396): vasodilator-stimulated phosphoprotein isoform X1 [K06274]
- IRS2 (132002951): insulin receptor substrate 2 isoform X1 [K07187]
- PRKG1 (132016227): cGMP-dependent protein kinase 1 isoform X1 [K07376; EC 2.7.11.12]
- ADCY1 (132016088): adenylate cyclase type 1 isoform X1 [K08041; EC 4.6.1.1]
- ADCY2 (132028199): adenylate cyclase type 2 [K08042; EC 4.6.1.1]
- ADCY3 (132021183): adenylate cyclase type 3 isoform X1 [K08043; EC 4.6.1.1]
- ADCY4 (131999850): adenylate cyclase type 4 isoform X1 [K08044; EC 4.6.1.1]
- ADCY5 (132011863): adenylate cyclase type 5 isoform X1 [K08045; EC 4.6.1.1]
- ADCY6 (132019632): adenylate cyclase type 6 [K08046; EC 4.6.1.1]
- ADCY7 (132005324): adenylate cyclase type 7 isoform X1 [K08047; EC 4.6.1.1]
- ADCY8 (132014306): adenylate cyclase type 8 isoform X1 [K08048; EC 4.6.1.1]
- ADCY9 (132026955): adenylate cyclase type 9 isoform X1 [K08049; EC 4.6.1.1]
- CREB5 (132015844): cyclic AMP-responsive element-binding protein 5 isoform X1 [K09047]
- 132008271: cyclic AMP-responsive element-binding protein 3-like protein 1 [K09048]
- 132008517: cyclic AMP-responsive element-binding protein 3-like protein 1 [K09048]
- CREB3L3 (132009653): cyclic AMP-responsive element-binding protein 3-like protein 3 isoform X1 [K09048]
- CREB3L2 (132015669): cyclic AMP-responsive element-binding protein 3-like protein 2 isoform X1 [K09048]
- CREB3 (132024618): cyclic AMP-responsive element-binding protein 3 isoform X1 [K09048]
- CREB3L4 (132025947): cyclic AMP-responsive element-binding protein 3-like protein 4 isoform X1 [K09048]
- ATF6B (132017831): LOW QUALITY PROTEIN: cyclic AMP-dependent transcription factor ATF-6 beta [K09049]
- GATA4 (132013509): transcription factor GATA-4 isoform X1 [K09183]
- MEF2B (132009763): myocyte-specific enhancer factor 2B isoform X1 [K09261]
- MEF2D (132025855): myocyte-specific enhancer factor 2D isoform X1 [K09262]
- PPIF (132016544): peptidyl-prolyl cis-trans isomerase F, mitochondrial isoform X1 [K09565; EC 5.2.1.8]
- GUCY1A1 (132000878): guanylate cyclase soluble subunit alpha-1 [K12318; EC 4.6.1.2]
- GUCY1A2 (132021657): guanylate cyclase soluble subunit alpha-2 [K12318; EC 4.6.1.2]
- GUCY1B1 (132000874): guanylate cyclase soluble subunit beta-1 [K12319; EC 4.6.1.2]
- 132002640: guanylate cyclase soluble subunit beta-2-like [K12319; EC 4.6.1.2]
- NPR1 (132025956): atrial natriuretic peptide receptor 1 isoform X1 [K12323; EC 4.6.1.2]
- NPR2 (132024613): atrial natriuretic peptide receptor 2 isoform X1 [K12324; EC 4.6.1.2]
- NPPA (132001223): natriuretic peptides A isoform X1 [K12334]
- NPPB (132001653): natriuretic peptides B [K12335]
- NPPC (132012924): C-type natriuretic peptide [K12336]
- IRAG1 (132023080): inositol 1,4,5-triphosphate receptor-associated 1 [K12337]
- MYL9 (132021891): myosin regulatory light polypeptide 9 [K12755]
- NOS3 (132015570): nitric oxide synthase 3 isoform X1 [K13242; EC 1.14.13.39]
- PDE3B (132022676): cGMP-inhibited 3',5'-cyclic phosphodiesterase 3B [K13296; EC 3.1.4.17]
- PDE5A (132002754): cGMP-specific 3',5'-cyclic phosphodiesterase isoform X1 [K13762; EC 3.1.4.35]
- VDAC2 (132016531): LOW QUALITY PROTEIN: voltage-dependent anion-selective channel protein 2 [K15040]
- VDAC3 (132006612): voltage-dependent anion-selective channel protein 3 isoform X1 [K15041]
- 132017710: voltage-dependent anion-selective channel protein 3-like [K15041]
- IRS1 (132013605): insulin receptor substrate 1 [K16172]
- NFATC2 (132022031): nuclear factor of activated T-cells, cytoplasmic 2 isoform X1 [K17332]
- NFATC3 (132005175): nuclear factor of activated T-cells, cytoplasmic 3 isoform X1 [K17333]
- 132012169: LOW QUALITY PROTEIN: nuclear factor of activated T-cells, cytoplasmic 3-like [K17333]
- NFATC4 (131999851): nuclear factor of activated T-cells, cytoplasmic 4 isoform X1 [K17334]
- ROCK2 (132021141): rho-associated protein kinase 2 [K17388; EC 2.7.11.39]
- 132026555: insulin receptor substrate 3 [K17445]
- IRS4 (132007037): insulin receptor substrate 4 [K17446]
- 131999406: myosin-6-like [K17751]
- MYH7 (131999804): myosin-7 [K17751]
- PRKCE (132021606): protein kinase C epsilon type isoform X1 [K18050; EC 2.7.11.13]
- RGS2 (132025691): regulator of G-protein signaling 2 [K18154]
- PDE2A (132024042): cGMP-dependent 3',5'-cyclic phosphodiesterase isoform X1 [K18283; EC 3.1.4.17]
- PDE3A (132019526): cGMP-inhibited 3',5'-cyclic phosphodiesterase 3A [K19021; EC 3.1.4.17]
- PRKG2 (132007578): cGMP-dependent protein kinase 2 isoform X1 [K19477; EC 2.7.11.12]
- PIK3CG (132016030): phosphatidylinositol 4,5-bisphosphate 3-kinase catalytic subunit gamma isoform [K21289; EC 2.7.1.153]
- PIK3R6 (132003533): phosphoinositide 3-kinase regulatory subunit 6 isoform X1 [K21290]
- PIK3R5 (132004319): phosphoinositide 3-kinase regulatory subunit 5 isoform X1 [K21290]

This pathway is cGMP-PKG signaling pathway - Mustela nigripes (black-footed ferret).
KEGG pathway mnp04022
Class: Environmental Information Processing > Signal transduction

Cyclic GMP (cGMP) is the intracellular second messenger that mediates the action of nitric oxide (NO) and natriuretic peptides (NPs), regulating a broad array of physiologic processes. The elevated intracellular cGMP level exerts its physiological action through two forms of cGMP-dependent protein kinase (PKG), cGMP-regulated phosphodiesterases (PDE2, PDE3) and cGMP-gated cation channels, among which PKGs might be the primary mediator. PKG1 isoform-specific activation of established substrates leads to reduction of cytosolic calcium concentration and/or decrease in the sensitivity of myofilaments to Ca2+ (Ca2+-desensitization), resulting in smooth muscle relaxation. In cardiac myocyte, PKG directly phosphorylates a member of the transient potential receptor canonical channel family, TRPC6, suppressing this nonselective ion channel's Ca2+ conductance, G-alpha-q agonist-induced NFAT activation, and myocyte hypertrophic responses. PKG also opens mitochondrial ATP-sensitive K+ (mitoKATP) channels and subsequent release of ROS triggers cardioprotection.
